Threonine biosynthesis in Geomonas paludis RG22

Genome GCF_023221575.1 (Thermodesulfobacteriota); 2 of 3 orthologous groups present.

- SrkA, Homoserine kinase (COG2334; EC 2.7.1.39): M1B72_RS21285 (WP_183344523.1, 328 aa)
  L-homoserine + ATP = O-phospho-L-homoserine + ADP + H(+)
- ThrC, Threonine synthase (COG0498; EC 4.2.3.1): M1B72_RS06210 (WP_183349033.1, 458 aa)
  O-phospho-L-homoserine + H2O = L-threonine + phosphate
Not found in this genome: ThrB (COG0083)
